EMBL GEMs Cellulomonas flavigena DSM 20109: Sulfur metabolism
Organism: Cellulomonas flavigena DSM 20109
4 reactions and 3 genes.
The model file names no subsystems; reactions are grouped by the subsystem or pathway that their identifiers have in BiGG, VMH, KEGG or MetaCyc, so a group may be only a fragment of its pathway.

1. FMNH2 dependent monooxygenase
   Reduced FMN + O2 + Taurine → Aminoacetaldehyde + FMN + H+ + H2O + Sulfite  (cytosol)
   Genes: WP_013118664.1

2. Thiosulfate Reductase, EC 2.8.1.3
   2 Reduced glutathione + Thiosulfate ⇌ Oxidized glutathione + Hydrogen sulfide + Sulfite  (cytosol)

3. MSHAMID
   H2O + Bimane conjugated mycothiol (mtb) → 1D-myo-inositol 2-deoxy-D-glucopyranoside + Acetyl-cystine-bimane  (cytosol)
   Genes: WP_081449758.1

4. Mycothiol synthase
   Acetyl-CoA + Cys-1D-myo-inositol 2-deoxy-D-glucopyranoside → CoA + Mycothiol (reduced)  (cytosol)
   Genes: WP_013118030.1

Genes: WP_013118664.1, WP_081449758.1, WP_013118030.1